N-acetylmuramate degradation in Photorhabdus namnaonensis

Class: Amino-sugar metabolism. Proteins placed by automatic annotation (unreviewed entries).

Member: N-acetylmuramic acid 6-phosphate etherase (EC 4.2.1.126). Genes: murQ (Phpb_01353, A0A1B8YK26)
  N-acetyl-D-muramate 6-phosphate + H2O = N-acetyl-D-glucosamine 6-phosphate + (R)-lactate [RHEA:26410]
